Fructose and mannose metabolism in Gemmiger formicilis ATCC 27749
Subsystem of AGORA2 Gemmiger formicilis ATCC 27749, a genome-scale metabolic model of Gemmiger formicilis ATCC 27749, version 2.01. It holds 12 reactions and 17 genes.
Reactions are grouped by the subsystem they have in other AGORA2 strains.

1. D-Fructose 1-Phosphate D-Glyceraldehyde-3-Phosphate-Lyase (FBA2), EC 4.1.2.13
   D-Fructose 1-phosphate <=> Dihydroxyacetone phosphate + D-Glyceraldehyde  (cytoplasm)
   Genes: B5D32_RS06635

2. Rhamnulose-1-phosphate aldolase (RMPA), EC 4.1.2.19
   L-Rhamnulose 1-phosphate <=> Dihydroxyacetone phosphate + (S)-lactaldehyde  (cytoplasm)
   Genes: B5D32_RS08730

3. L-fucose isomerase (FCI), EC 5.3.1.25
   L-fucose <=> L-fuculose  (cytoplasm)
   Genes: B5D32_RS11470

4. L-fuculokinase (FCLK), EC 2.7.1.51
   ATP + L-fuculose => ADP + L-Fuculose 1-phosphate + H+  (cytoplasm)
   Genes: B5D32_RS11475

5. Hexokinase (D-Fructose:ATP) (HEX7), EC 2.7.1.1, 2.7.1.4
   ATP + D-Fructose => ADP + D-Fructose 6-phosphate + H+  (cytoplasm)
   Genes: B5D32_RS13935 or B5D32_RS09060

6. Mannose-6-Phosphate Isomerase (MAN6PI), EC 5.3.1.8
   D-Mannose 6-phosphate <=> D-Fructose 6-phosphate  (cytoplasm)
   Genes: B5D32_RS09815 or B5D32_RS14700

7. Mannose-1-Phosphate Guanylyltransferase (GDP) (MAN1PT2), EC 2.7.7.22
   GDP + H+ + D-Mannose 1-phosphate => GDP-alpha-D-mannose(2-) + phosphate  (cytoplasm)
   Genes: B5D32_RS03440

8. GDP-D-Mannose Dehydratase (GMAND), EC 4.2.1.47
   GDP-alpha-D-mannose(2-) => GDP-4-dehydro-6-deoxy-alpha-D-mannose(2-) + H2O  (cytoplasm)
   Genes: B5D32_RS03430

9. GDP-L-Fucose Synthase (GFUCS), EC 1.1.1.271
   GDP-4-dehydro-6-deoxy-alpha-D-mannose(2-) + H+ + NADPH => GDP-L-fucose(2-) + NADP+  (cytoplasm)
   Genes: B5D32_RS03435

10. Alpha-galactosidase (EC 3.2.1.22) (MANA4)
   H2O + mannotriose (beta-1,4) <=> D-Galactose + Melibiose  (cytoplasm)
   Genes: B5D32_RS13910 or B5D32_RS13945 or B5D32_RS11975

11. Phosphomannomutase (PMANM), EC 5.4.2.8
   D-Mannose 1-phosphate <=> D-Mannose 6-phosphate  (cytoplasm)
   Genes: B5D32_RS09810 or B5D32_RS06075

12. rhamnulokinase (RMK), EC 2.7.1.5
   ATP + L-Rhamnulose => ADP + H+ + L-Rhamnulose 1-phosphate  (cytoplasm)
   Genes: B5D32_RS08720

Genes: B5D32_RS06635, B5D32_RS11470, B5D32_RS11475, B5D32_RS03435, B5D32_RS03430, B5D32_RS13935, B5D32_RS09060, B5D32_RS03440, B5D32_RS09815, B5D32_RS14700, B5D32_RS13910, B5D32_RS13945, B5D32_RS11975, B5D32_RS09810, B5D32_RS06075, B5D32_RS08720, B5D32_RS08730